# Lipoic acid metabolism - Nocardioides panacisoli
KEGG pathway npc00785
Organism: Nocardioides panacisoli (Prokaryotes > Bacteria > Actinomycetota > Nocardioides)
Derived from the reference map by orthology, which does not show that the pathway is active here.
Class: Metabolism > Metabolism of cofactors and vitamins

## Pyruvate oxidation, pyruvate => acetyl-CoA (module M00307, complete in this genome)
1) Pyruvate + Thiamin diphosphate => 2-(alpha-Hydroxyethyl)thiamine diphosphate. Pyruvate + Thiamin diphosphate <=> 2-(alpha-Hydroxyethyl)thiamine diphosphate + CO2 (R00014, EC 1.2.4.1). Catalysed by pyruvate dehydrogenase E1 component: aceE (KUV85_07355).
2) 2-(alpha-Hydroxyethyl)thiamine diphosphate + Enzyme N6-(lipoyl)lysine <=> [Dihydrolipoyllysine-residue acetyltransferase] S-acetyldihydrolipoyllysine + Thiamin diphosphate (R03270, EC 1.2.4.1). Catalysed by pyruvate dehydrogenase E1 component: aceE.
3) [Dihydrolipoyllysine-residue acetyltransferase] S-acetyldihydrolipoyllysine => Acetyl-CoA + Enzyme N6-(dihydrolipoyl)lysine. Acetyl-CoA + Enzyme N6-(dihydrolipoyl)lysine <=> CoA + [Dihydrolipoyllysine-residue acetyltransferase] S-acetyldihydrolipoyllysine (R02569, EC 2.3.1.12). Catalysed by pyruvate dehydrogenase E2 component (dihydrolipoyllysine-residue acetyltransferase): sucB (KUV85_06520).
* Alternative to steps 1-3: Pyruvate => Acetyl-CoA. Pyruvate + CoA + NAD+ <=> Acetyl-CoA + CO2 + NADH + H+ (R00209, EC 1.2.1.104). Catalysed by pyruvate dehydrogenase E1 component: aceE; dihydrolipoyl dehydrogenase: lpdA (KUV85_01350); pyruvate dehydrogenase E2 component (dihydrolipoyllysine-residue acetyltransferase): sucB.
4) Enzyme N6-(dihydrolipoyl)lysine <=> Enzyme N6-(lipoyl)lysine. Enzyme N6-(dihydrolipoyl)lysine + NAD+ <=> Enzyme N6-(lipoyl)lysine + NADH + H+ (R07618, EC 1.8.1.4). Catalysed by dihydrolipoyl dehydrogenase: lpdA.

## Lipoic acid biosynthesis, plants and bacteria, octanoyl-ACP => dihydrolipoyl-E2/H (module M00881, complete in this genome)
1) Octanoyl-[acp] => [Lipoyl-carrier protein E2]-N6-octanoyl-L-lysine. Octanoyl-[acp] + Lipoyl-carrier protein E2 <=> [Lipoyl-carrier protein E2]-N6-octanoyl-L-lysine + Acyl-carrier protein (R12427, EC 2.3.1.181). Catalysed by lipoyl(octanoyl) transferase: lipB (KUV85_06535).
2) [Lipoyl-carrier protein E2]-N6-octanoyl-L-lysine => Enzyme N6-(dihydrolipoyl)lysine. [Lipoyl-carrier protein E2]-N6-octanoyl-L-lysine + [Fe-S] cluster scaffold protein carrying a [4Fe-4S]2+ cluster + 2 S-Adenosyl-L-methionine + 2 Reduced [2Fe-2S] ferredoxin + 8 H+ <=> Enzyme N6-(dihydrolipoyl)lysine + [Fe-S] cluster scaffold protein + 2 Hydrogen sulfide + 4 Fe2+ + 2 L-Methionine + 2 5'-Deoxyadenosine + 2 Oxidized [2Fe-2S] ferredoxin (R12423, EC 2.8.1.8). Catalysed by lipoyl synthase: lipA (KUV85_06540).
3) From the substrate of step 1: Octanoyl-[acp] => [Glycine cleavage system H]-N6-octanoyl-L-lysine. Octanoyl-[acp] + Glycine cleavage system H <=> [Glycine cleavage system H]-N6-octanoyl-L-lysine + Acyl-carrier protein (R12428, EC 2.3.1.181). Catalysed by lipoyl(octanoyl) transferase: lipB.
4) [Glycine cleavage system H]-N6-octanoyl-L-lysine => Dihydrolipoylprotein. [Glycine cleavage system H]-N6-octanoyl-L-lysine + [Fe-S] cluster scaffold protein carrying a [4Fe-4S]2+ cluster + 2 S-Adenosyl-L-methionine + 2 Reduced [2Fe-2S] ferredoxin + 8 H+ <=> Dihydrolipoylprotein + [Fe-S] cluster scaffold protein + 2 Hydrogen sulfide + 4 Fe2+ + 2 L-Methionine + 2 5'-Deoxyadenosine + 2 Oxidized [2Fe-2S] ferredoxin (R12424, EC 2.8.1.8). Catalysed by lipoyl synthase: lipA.

## Glycine cleavage system (module M00621, complete in this genome)
1) Glycine + Lipoylprotein <=> [Protein]-S8-aminomethyldihydrolipoyllysine + CO2 (R03425, EC 1.4.4.2). Catalysed by glycine cleavage system P protein (glycine dehydrogenase): gcvP (KUV85_05345).
2) [Protein]-S8-aminomethyldihydrolipoyllysine + Tetrahydrofolate <=> Dihydrolipoylprotein + 5,10-Methylenetetrahydrofolate + Ammonia (R04125, EC 2.1.2.10). Catalysed by glycine cleavage system T protein (aminomethyltransferase): gcvT (KUV85_06505).
3) Dihydrolipoylprotein <=> Lipoylprotein. Dihydrolipoylprotein + NAD+ <=> Lipoylprotein + NADH + H+ (R03815, EC 1.8.1.4). Catalysed by dihydrolipoyl dehydrogenase: lpdA.
4) From the substrate of step 2: Glycine + Tetrahydrofolate => Ammonia + 5,10-Methylenetetrahydrofolate. Glycine + Tetrahydrofolate + NAD+ <=> 5,10-Methylenetetrahydrofolate + Ammonia + CO2 + NADH + H+ (R01221, EC 1.4.1.27). Catalysed by glycine cleavage system P protein (glycine dehydrogenase): gcvP; dihydrolipoyl dehydrogenase: lpdA; glycine cleavage system T protein (aminomethyltransferase): gcvT; glycine cleavage system H protein: gcvH (KUV85_05370).

## Further reactions
* Links Enzyme N6-(dihydrolipoyl)lysine + 2-Methylpropanoyl-CoA and [Dihydrolipoyllysine-residue (2-methylpropanoyl)transferase] S-(2-methylpropanoyl)dihydrolipoyllysine. 2-Methylpropanoyl-CoA + Enzyme N6-(dihydrolipoyl)lysine <=> CoA + [Dihydrolipoyllysine-residue (2-methylpropanoyl)transferase] S-(2-methylpropanoyl)dihydrolipoyllysine (R02662, EC 2.3.1.168). Catalysed by 2-oxoisovalerate dehydrogenase E2 component (dihydrolipoyl transacylase): KUV85_11540.
* Links Enzyme N6-(dihydrolipoyl)lysine + (S)-2-Methylbutanoyl-CoA and [Dihydrolipoyllysine-residue (2-methylpropanoyl)transferase] S-(2-methylbutanoyl)dihydrolipoyllysine. (S)-2-Methylbutanoyl-CoA + Enzyme N6-(dihydrolipoyl)lysine <=> CoA + [Dihydrolipoyllysine-residue (2-methylpropanoyl)transferase] S-(2-methylbutanoyl)dihydrolipoyllysine (R03174, EC 2.3.1.168). Catalysed by 2-oxoisovalerate dehydrogenase E2 component (dihydrolipoyl transacylase): KUV85_11540.
* Links Enzyme N6-(dihydrolipoyl)lysine + 3-Methylbutanoyl-CoA and [Dihydrolipoyllysine-residue (2-methylpropanoyl)transferase] S-(3-methylbutanoyl)dihydrolipoyllysine. 3-Methylbutanoyl-CoA + Enzyme N6-(dihydrolipoyl)lysine <=> CoA + [Dihydrolipoyllysine-residue (2-methylpropanoyl)transferase] S-(3-methylbutanoyl)dihydrolipoyllysine (R04097, EC 2.3.1.168). Catalysed by 2-oxoisovalerate dehydrogenase E2 component (dihydrolipoyl transacylase): KUV85_11540.
* 2-Oxoglutarate + Thiamin diphosphate => 3-Carboxy-1-hydroxypropyl-ThPP. 2-Oxoglutarate + Thiamin diphosphate <=> 3-Carboxy-1-hydroxypropyl-ThPP + CO2 (R00621, EC 1.2.4.2). Catalysed by multifunctional 2-oxoglutarate metabolism enzyme: KUV85_08180.
* 3-Carboxy-1-hydroxypropyl-ThPP + Enzyme N6-(lipoyl)lysine <=> [Dihydrolipoyllysine-residue succinyltransferase] S-succinyldihydrolipoyllysine + Thiamin diphosphate (R03316, EC 1.2.4.2). Catalysed by multifunctional 2-oxoglutarate metabolism enzyme: KUV85_08180.
* Links Thiamin diphosphate + 3-Methyl-2-oxobutanoic acid and 2-Methyl-1-hydroxypropyl-ThPP. 3-Methyl-2-oxobutanoic acid + Thiamin diphosphate <=> 2-Methyl-1-hydroxypropyl-ThPP + CO2 (R07599, EC 1.2.4.4). Catalysed by 2-oxoisovalerate dehydrogenase E1 component subunit alpha: pdhA (KUV85_11550); 2-oxoisovalerate dehydrogenase E1 component subunit beta: KUV85_11545.
* Links 2-Methyl-1-hydroxypropyl-ThPP + Enzyme N6-(lipoyl)lysine and Thiamin diphosphate + [Dihydrolipoyllysine-residue (2-methylpropanoyl)transferase] S-(2-methylpropanoyl)dihydrolipoyllysine. 2-Methyl-1-hydroxypropyl-ThPP + Enzyme N6-(lipoyl)lysine <=> [Dihydrolipoyllysine-residue (2-methylpropanoyl)transferase] S-(2-methylpropanoyl)dihydrolipoyllysine + Thiamin diphosphate (R07600, EC 1.2.4.4). Catalysed by 2-oxoisovalerate dehydrogenase E1 component subunit alpha: pdhA; 2-oxoisovalerate dehydrogenase E1 component subunit beta: KUV85_11545.
* Links Thiamin diphosphate + 4-Methyl-2-oxopentanoate and 3-Methyl-1-hydroxybutyl-ThPP. 4-Methyl-2-oxopentanoate + Thiamin diphosphate <=> 3-Methyl-1-hydroxybutyl-ThPP + CO2 (R07601, EC 1.2.4.4). Catalysed by 2-oxoisovalerate dehydrogenase E1 component subunit alpha: pdhA; 2-oxoisovalerate dehydrogenase E1 component subunit beta: KUV85_11545.
* Links 3-Methyl-1-hydroxybutyl-ThPP + Enzyme N6-(lipoyl)lysine and Thiamin diphosphate + [Dihydrolipoyllysine-residue (2-methylpropanoyl)transferase] S-(3-methylbutanoyl)dihydrolipoyllysine. 3-Methyl-1-hydroxybutyl-ThPP + Enzyme N6-(lipoyl)lysine <=> [Dihydrolipoyllysine-residue (2-methylpropanoyl)transferase] S-(3-methylbutanoyl)dihydrolipoyllysine + Thiamin diphosphate (R07602, EC 1.2.4.4). Catalysed by 2-oxoisovalerate dehydrogenase E1 component subunit alpha: pdhA; 2-oxoisovalerate dehydrogenase E1 component subunit beta: KUV85_11545.
* Links Thiamin diphosphate + (S)-3-Methyl-2-oxopentanoic acid and 2-Methyl-1-hydroxybutyl-ThPP. (S)-3-Methyl-2-oxopentanoic acid + Thiamin diphosphate <=> 2-Methyl-1-hydroxybutyl-ThPP + CO2 (R07603, EC 1.2.4.4). Catalysed by 2-oxoisovalerate dehydrogenase E1 component subunit alpha: pdhA; 2-oxoisovalerate dehydrogenase E1 component subunit beta: KUV85_11545.
* Links 2-Methyl-1-hydroxybutyl-ThPP + Enzyme N6-(lipoyl)lysine and Thiamin diphosphate + [Dihydrolipoyllysine-residue (2-methylpropanoyl)transferase] S-(2-methylbutanoyl)dihydrolipoyllysine. 2-Methyl-1-hydroxybutyl-ThPP + Enzyme N6-(lipoyl)lysine <=> [Dihydrolipoyllysine-residue (2-methylpropanoyl)transferase] S-(2-methylbutanoyl)dihydrolipoyllysine + Thiamin diphosphate (R07604, EC 1.2.4.4). Catalysed by 2-oxoisovalerate dehydrogenase E1 component subunit alpha: pdhA; 2-oxoisovalerate dehydrogenase E1 component subunit beta: KUV85_11545.
* [Dihydrolipoyllysine-residue succinyltransferase] S-succinyldihydrolipoyllysine => Succinyl-CoA + Enzyme N6-(dihydrolipoyl)lysine. Succinyl-CoA + Enzyme N6-(dihydrolipoyl)lysine <=> CoA + [Dihydrolipoyllysine-residue succinyltransferase] S-succinyldihydrolipoyllysine (R02570, EC 2.3.1.61). Catalysed by multifunctional 2-oxoglutarate metabolism enzyme: KUV85_08180.

## Modules complete in this genome
* Glycine cleavage system (M00621)
* Pyruvate oxidation, pyruvate => acetyl-CoA (M00307)
* Lipoic acid biosynthesis, plants and bacteria, octanoyl-ACP => dihydrolipoyl-E2/H (M00881)
